Organism: Mycobacterium paraffinicum. Proteins placed by automatic annotation (unreviewed entries).

Other members. Genes: BRW65_05960 (A0A1Q4I051)

Pathway: LPS core biosynthesis (bacterial outer membrane biogenesis) in Mycobacterium paraffinicum.
